Organism: Anhinga anhinga. Proteins placed by automatic annotation (unreviewed entries).

Member: phosphatidylinositol-4,5-bisphosphate 3-kinase (EC 2.7.1.153); non-specific serine/threonine protein kinase (EC 2.7.11.1); phosphatidylinositol 3-kinase (EC 2.7.1.137); phosphatidylinositol-4-phosphate 3-kinase (EC 2.7.1.154). Genes: Pik3cg (ANHANH_R02500, A0A851Q073)
  a 1,2-diacyl-sn-glycero-3-phospho-(1D-myo-inositol-4,5-bisphosphate) + ATP = a 1,2-diacyl-sn-glycero-3-phospho-(1D-myo-inositol-3,4,5-trisphosphate) + ADP + H(+) [RHEA:21292]
  L-seryl-[protein] + ATP = O-phospho-L-seryl-[protein] + ADP + H(+) [RHEA:17989]
  a 1,2-diacyl-sn-glycero-3-phospho-(1D-myo-inositol) + ATP = a 1,2-diacyl-sn-glycero-3-phospho-(1D-myo-inositol-3-phosphate) + ADP + H(+) [RHEA:12709]
  a 1,2-diacyl-sn-glycero-3-phospho-(1D-myo-inositol 4-phosphate) + ATP = a 1,2-diacyl-sn-glycero-3-phospho-(1D-myo-inositol-3,4-bisphosphate) + ADP + H(+) [RHEA:18373]
Member: phosphatidylinositol-4,5-bisphosphate 3-kinase (EC 2.7.1.153); phosphatidylinositol 3-kinase (EC 2.7.1.137). Genes: Pik3cd (ANHANH_R00067, A0A851PT29)
  a 1,2-diacyl-sn-glycero-3-phospho-(1D-myo-inositol-4,5-bisphosphate) + ATP = a 1,2-diacyl-sn-glycero-3-phospho-(1D-myo-inositol-3,4,5-trisphosphate) + ADP + H(+) [RHEA:21292]
  1-octadecanoyl-2-(5Z,8Z,11Z,14Z)-eicosatetraenoyl-sn-glycero-3-phospho-1D-myo-inositol 4,5-bisphosphate + ATP = 1-octadecanoyl-2-(5Z,8Z,11Z,14Z-eicosatetraenoyl)-sn-glycero-3-phospho-(1D-myo-inositol 3,4,5-triphosphate) + ADP + H(+) [RHEA:43396]
  a 1,2-diacyl-sn-glycero-3-phospho-(1D-myo-inositol) + ATP = a 1,2-diacyl-sn-glycero-3-phospho-(1D-myo-inositol-3-phosphate) + ADP + H(+) [RHEA:12709]

Pathway: phosphatidylinositol phosphate biosynthesis (phospholipid metabolism) in Anhinga anhinga.
